UDP-alpha-D-glucuronate biosynthesis in Pseudooceanicola sediminis

Class: Nucleotide-sugar biosynthesis. Proteins placed by automatic annotation (unreviewed entries).

Sub-pathway: UDP-alpha-D-glucuronate from UDP-alpha-D-glucose
Step 1 of 1: UDP-glucose 6-dehydrogenase (EC 1.1.1.22). Genes: DL237_18750 (A0A399IVR8)
  UDP-alpha-D-glucose + 2 NAD(+) + H2O = UDP-alpha-D-glucuronate + 2 NADH + 3 H(+) [RHEA:23596]
